Organism: Polaribacter haliotis. Proteins placed by automatic annotation (unreviewed entries).

Sub-pathway: lipid IV(A) from (3R)-3-hydroxytetradecanoyl-[acyl-carrier-protein] and UDP-N-acetyl-alpha-D-glucosamine
Step 2 of 6: UDP-3-O-acyl-N-acetylglucosamine deacetylase (EC 3.5.1.108); 3-hydroxyacyl-[acyl-carrier-protein] dehydratase (EC 4.2.1.59). Genes: fabZ (H9I45_03130, A0A7L8AHI3)
  a UDP-3-O-[(3R)-3-hydroxyacyl]-N-acetyl-alpha-D-glucosamine + H2O = a UDP-3-O-[(3R)-3-hydroxyacyl]-alpha-D-glucosamine + acetate [RHEA:67816]
  a (3R)-hydroxyacyl-[ACP] = a (2E)-enoyl-[ACP] + H2O [RHEA:13097]
Step 6 of 6: tetraacyldisaccharide 4'-kinase (EC 2.7.1.130). Genes: lpxK (H9I45_05630, A0A7L8AIV0)
  a lipid A disaccharide + ATP = a lipid IVA + ADP + H(+) [RHEA:67840]

Pathway: lipid IV(A) biosynthesis (glycolipid biosynthesis) in Polaribacter haliotis.
